Organism: Lynx canadensis. Proteins placed by automatic annotation (unreviewed entries).

Sub-pathway: phosphatidylcholine from phosphocholine
Step 1 of 2: choline-phosphate cytidylyltransferase (EC 2.7.7.15). Genes: PCYT1B (A0A667HTL3), PCYT1A (A0A667I4Q8)
  phosphocholine + CTP + H(+) = CDP-choline + diphosphate [RHEA:18997]

Not placed at a step:
Member: phosphatidylethanolamine N-methyltransferase (EC 2.1.1.17); phosphatidyl-N-methylethanolamine N-methyltransferase (EC 2.1.1.71). Genes: PEMT (A0A667HWU7)
  a 1,2-diacyl-sn-glycero-3-phosphoethanolamine + S-adenosyl-L-methionine = a 1,2-diacyl-sn-glycero-3-phospho-N-methylethanolamine + S-adenosyl-L-homocysteine + H(+) [RHEA:11164]
  a 1,2-diacyl-sn-glycero-3-phospho-N-methylethanolamine + S-adenosyl-L-methionine = a 1,2-diacyl-sn-glycero-3-phospho-N,N-dimethylethanolamine + S-adenosyl-L-homocysteine + H(+) [RHEA:32735]
  a 1,2-diacyl-sn-glycero-3-phospho-N,N-dimethylethanolamine + S-adenosyl-L-methionine = a 1,2-diacyl-sn-glycero-3-phosphocholine + S-adenosyl-L-homocysteine + H(+) [RHEA:32739]
  1-hexadecanoyl-2-(4Z,7Z,10Z,13Z,16Z,19Z-docosahexaenoyl)-sn-glycero-3-phospho-N-methylethanolamine + S-adenosyl-L-methionine = 1-hexadecanoyl-2-(4Z,7Z,10Z,13Z,16Z,19Z-docosahexaenoyl)-sn-glycero-3-phospho-N,N-dimethylethanolamine + S-adenosyl-L-homocysteine + H(+) [RHEA:70767]
  1,2-di-(9Z,12Z,15Z-octadecatrienoyl)-sn-glycero-3-phospho-N,N-dimethylethanolamine + S-adenosyl-L-methionine = 1,2-di-(9Z,12Z,15Z-octadecatrienoyl)-sn-glycero-3-phosphocholine + S-adenosyl-L-homocysteine + H(+) [RHEA:70759]
  1,2-di-(9Z-octadecenoyl)-sn-glycero-3-phospho-N-methylethanolamine + S-adenosyl-L-methionine = 1,2-di-(9Z-octadecenoyl)-sn-glycero-3-phospho-N,N-dimethylethanolamine + S-adenosyl-L-homocysteine + H(+) [RHEA:46112]
  1-hexadecanoyl-2-(4Z,7Z,10Z,13Z,16Z,19Z-docosahexaenoyl)-sn-glycero-3-phosphoethanolamine + S-adenosyl-L-methionine = 1-hexadecanoyl-2-(4Z,7Z,10Z,13Z,16Z,19Z-docosahexaenoyl)-sn-glycero-3-phospho-N-methylethanolamine + S-adenosyl-L-homocysteine + H(+) [RHEA:70763]
  1,2-di-(9Z,12Z-octadecadienoyl)-sn-glycero-3-phospho-N,N-dimethylethanolamine + S-adenosyl-L-methionine = 1,2-di-(9Z,12Z-octadecadienoyl)-sn-glycero-3-phosphocholine + S-adenosyl-L-homocysteine + H(+) [RHEA:70747]
  1,2-di-(9Z,12Z-octadecadienoyl)-sn-glycero-3-phospho-N-methylethanolamine + S-adenosyl-L-methionine = 1,2-di-(9Z,12Z-octadecadienoyl)-sn-glycero-3-phospho-N,N-dimethylethanolamine + S-adenosyl-L-homocysteine + H(+) [RHEA:70743]
  1,2-di-(9Z-octadecenoyl)-sn-glycero-3-phosphoethanolamine + S-adenosyl-L-methionine = 1,2-di-(9Z-octadecenoyl)-sn-glycero-3-phospho-N-methylethanolamine + S-adenosyl-L-homocysteine + H(+) [RHEA:70619]
  1,2-di-(9Z,12Z-octadecadienoyl)-sn-glycero-3-phosphoethanolamine + S-adenosyl-L-methionine = 1,2-di-(9Z,12Z-octadecadienoyl)-sn-glycero-3-phospho-N-methylethanolamine + S-adenosyl-L-homocysteine + H(+) [RHEA:70739]
  1-hexadecanoyl-2-(4Z,7Z,10Z,13Z,16Z,19Z-docosahexaenoyl)-sn-glycero-3-phospho-N,N-dimethylethanolamine + S-adenosyl-L-methionine = 1-hexadecanoyl-2-(4Z,7Z,10Z,13Z,16Z,19Z-docosahexaenoyl)-sn-glycero-3-phosphocholine + S-adenosyl-L-homocysteine + H(+) [RHEA:70771]
  1,2-di-(9Z,12Z,15Z-octadecatrienoyl)-sn-glycero-3-phosphoethanolamine + S-adenosyl-L-methionine = 1,2-di-(9Z,12Z,15Z-octadecatrienoyl)-sn-glycero-3-phospho-N-methylethanolamine + S-adenosyl-L-homocysteine + H(+) [RHEA:70751]
  1,2-di-(9Z,12Z,15Z-octadecatrienoyl)-sn-glycero-3-phospho-N-methylethanolamine + S-adenosyl-L-methionine = 1,2-di-(9Z,12Z,15Z-octadecatrienoyl)-sn-glycero-3-phospho-N,N-dimethylethanolamine + S-adenosyl-L-homocysteine + H(+) [RHEA:70755]
  1,2-di-(9Z-octadecenoyl)-sn-glycero-3-phospho-N,N-dimethylethanolamine + S-adenosyl-L-methionine = 1,2-di-(9Z-octadecenoyl)-sn-glycero-3-phosphocholine + S-adenosyl-L-homocysteine + H(+) [RHEA:70623]
Member: phosphatidylethanolamine N-methyltransferase (EC 2.1.1.17); phosphatidyl-N-methylethanolamine N-methyltransferase (EC 2.1.1.71). Genes: PEMT (A0A667HWU2)
  a 1,2-diacyl-sn-glycero-3-phosphoethanolamine + S-adenosyl-L-methionine = a 1,2-diacyl-sn-glycero-3-phospho-N-methylethanolamine + S-adenosyl-L-homocysteine + H(+) [RHEA:11164]
  a 1,2-diacyl-sn-glycero-3-phospho-N,N-dimethylethanolamine + S-adenosyl-L-methionine = a 1,2-diacyl-sn-glycero-3-phosphocholine + S-adenosyl-L-homocysteine + H(+) [RHEA:32739]
  a 1,2-diacyl-sn-glycero-3-phospho-N-methylethanolamine + S-adenosyl-L-methionine = a 1,2-diacyl-sn-glycero-3-phospho-N,N-dimethylethanolamine + S-adenosyl-L-homocysteine + H(+) [RHEA:32735]
  1,2-di-(9Z-octadecenoyl)-sn-glycero-3-phosphoethanolamine + S-adenosyl-L-methionine = 1,2-di-(9Z-octadecenoyl)-sn-glycero-3-phospho-N-methylethanolamine + S-adenosyl-L-homocysteine + H(+) [RHEA:70619]
  1,2-di-(9Z,12Z-octadecadienoyl)-sn-glycero-3-phospho-N,N-dimethylethanolamine + S-adenosyl-L-methionine = 1,2-di-(9Z,12Z-octadecadienoyl)-sn-glycero-3-phosphocholine + S-adenosyl-L-homocysteine + H(+) [RHEA:70747]
  1,2-di-(9Z,12Z-octadecadienoyl)-sn-glycero-3-phosphoethanolamine + S-adenosyl-L-methionine = 1,2-di-(9Z,12Z-octadecadienoyl)-sn-glycero-3-phospho-N-methylethanolamine + S-adenosyl-L-homocysteine + H(+) [RHEA:70739]
  1-hexadecanoyl-2-(4Z,7Z,10Z,13Z,16Z,19Z-docosahexaenoyl)-sn-glycero-3-phosphoethanolamine + S-adenosyl-L-methionine = 1-hexadecanoyl-2-(4Z,7Z,10Z,13Z,16Z,19Z-docosahexaenoyl)-sn-glycero-3-phospho-N-methylethanolamine + S-adenosyl-L-homocysteine + H(+) [RHEA:70763]
  1,2-di-(9Z,12Z,15Z-octadecatrienoyl)-sn-glycero-3-phospho-N,N-dimethylethanolamine + S-adenosyl-L-methionine = 1,2-di-(9Z,12Z,15Z-octadecatrienoyl)-sn-glycero-3-phosphocholine + S-adenosyl-L-homocysteine + H(+) [RHEA:70759]
  1-hexadecanoyl-2-(4Z,7Z,10Z,13Z,16Z,19Z-docosahexaenoyl)-sn-glycero-3-phospho-N-methylethanolamine + S-adenosyl-L-methionine = 1-hexadecanoyl-2-(4Z,7Z,10Z,13Z,16Z,19Z-docosahexaenoyl)-sn-glycero-3-phospho-N,N-dimethylethanolamine + S-adenosyl-L-homocysteine + H(+) [RHEA:70767]
  1,2-di-(9Z,12Z,15Z-octadecatrienoyl)-sn-glycero-3-phospho-N-methylethanolamine + S-adenosyl-L-methionine = 1,2-di-(9Z,12Z,15Z-octadecatrienoyl)-sn-glycero-3-phospho-N,N-dimethylethanolamine + S-adenosyl-L-homocysteine + H(+) [RHEA:70755]
  1-hexadecanoyl-2-(4Z,7Z,10Z,13Z,16Z,19Z-docosahexaenoyl)-sn-glycero-3-phospho-N,N-dimethylethanolamine + S-adenosyl-L-methionine = 1-hexadecanoyl-2-(4Z,7Z,10Z,13Z,16Z,19Z-docosahexaenoyl)-sn-glycero-3-phosphocholine + S-adenosyl-L-homocysteine + H(+) [RHEA:70771]
  1,2-di-(9Z,12Z-octadecadienoyl)-sn-glycero-3-phospho-N-methylethanolamine + S-adenosyl-L-methionine = 1,2-di-(9Z,12Z-octadecadienoyl)-sn-glycero-3-phospho-N,N-dimethylethanolamine + S-adenosyl-L-homocysteine + H(+) [RHEA:70743]
  1,2-di-(9Z-octadecenoyl)-sn-glycero-3-phospho-N-methylethanolamine + S-adenosyl-L-methionine = 1,2-di-(9Z-octadecenoyl)-sn-glycero-3-phospho-N,N-dimethylethanolamine + S-adenosyl-L-homocysteine + H(+) [RHEA:46112]
  1,2-di-(9Z-octadecenoyl)-sn-glycero-3-phospho-N,N-dimethylethanolamine + S-adenosyl-L-methionine = 1,2-di-(9Z-octadecenoyl)-sn-glycero-3-phosphocholine + S-adenosyl-L-homocysteine + H(+) [RHEA:70623]
  1,2-di-(9Z,12Z,15Z-octadecatrienoyl)-sn-glycero-3-phosphoethanolamine + S-adenosyl-L-methionine = 1,2-di-(9Z,12Z,15Z-octadecatrienoyl)-sn-glycero-3-phospho-N-methylethanolamine + S-adenosyl-L-homocysteine + H(+) [RHEA:70751]

Pathway: phosphatidylcholine biosynthesis (phospholipid metabolism) in Lynx canadensis.
